ternatin C3 biosynthesis

Organism: Calotropis gigantea
Source: CgiganteaCyc enzyme list, placed on PMN pathways by enzyme name (computationally predicted pathway/genome database)

Identifier: PWY-7280
Pathway class: Anthocyanin Biosynthesis
Linked pathways: ternatin C5 -> ternatin C5 biosynthesis
Expected taxonomic range: Magnoliopsida
Expected taxonomic range: Magnoliopsida
References: PMID 12482461, 14568080, 8991946, 9834153, 20054474

Summary (from the reference record of this pathway):
Ternatins are a group of 15 polyacetylated delphinidin glucosides that confer blue color to the petals of butterfly pea (Clitoria ternatea). The general structure of ternatins consists of malonylated delphinidin 3,3',5'-triglucosides having 3',5'-side chains with alternating D-glucose and p-coumaric acid units of varying lengths [PMID 8991946] [PMID 12482461]. Ternatins are categorized into three major groups, the A, B and D series that are characterized by either two D-glucose attached to the 3' and 5' position of the B-ring (A-series), a D-glucose and an acylated (p-coumaric acid) glucose chain (B-series) or two acylated glucose units (D-series) affixed to this position [PMID 9834153]. The variation of flower color depends on the chemical composition of the involved anthocyanins [PMID 20054474]. The blue flower color of butterfly-pea changes to other hues, such as mauve and white because of the lack of ternatins that contain acylated glucose units and an overall decreased content of anthocyanins [PMID 14568080]. The simplest ternatin is ternatin C5 (see ternatin C5 biosynthesis), which is the starting point for the formation of more complex ternatins, such as ternatin C3 (this pathway) and the most complex ternatin A1 and its intermediates. Ternatin C3 is an intermediate towards the formation of ternatin A1 which is formed through a series of acylation and glucosylation steps, however, the actual sequence and corresponding enzymes of this pathway remain to be characterized. The enzyme catalyzing the acylation of ternatin C5 to form ternatin C3 has been purified and cloned from petals of Clitoria ternatea and shown to belong to the class of serine carboxypeptide like acyltransferases utilizing 1-O-(4-coumaroyl)-β-D-glucose as acyl donor.

Reaction steps:
1. ternatin C5 + 1-O-coumaroyl-β-D-glucose => ternatin C3 + D-glucopyranose (EC 2.3.1.-; RXN-14496)
   enzyme: delphinidin 3-(6\"-malonyl)glucoside-3',5'-diglucoside 6\"'-p-coumaroyltransferase, encoded by CAL_G018809, CAL_G008026

Genes (2): CAL_G018809, CAL_G008026
